EMBL GEMs Streptomyces griseoaurantiacus M045: Glycine, serine and threonine metabolism
Organism: Streptomyces griseoaurantiacus M045
3 reactions and 3 genes.
The model file names no subsystems; reactions are grouped by the subsystem or pathway that their identifiers have in BiGG, VMH, KEGG or MetaCyc, so a group may be only a fragment of its pathway.

reaction | equation | compartment | EC | gene rule | PMID
BETALDHx: Betaine-aldehyde dehydrogenase | Betaine aldehyde + H2O + NAD+ => Glycine betaine + 2 H+ + NADH | cytosol | 1.2.1.8 | WP_040896706.1 | -
CYS: L-cysteine | Hydrogen sulfide + L-Serine => L-Cysteine + H2O | cytosol | 4.2.1.22 | WP_006138038.1 | -
GCCa: Glycine-cleavage complex | Glycine + H+ + Lipoylprotein => CO2 + S Aminomethyldihydrolipoylprotein | cytosol | 1.4.4.2 | WP_006144123.1 | -